# Phosphonate and phosphinate metabolism - Herpailurus yagouaroundi (jaguarundi)
KEGG pathway pyu00440
Organism: Herpailurus yagouaroundi (jaguarundi) (Eukaryotes > Animals > Mammals > Carnivora)
Projected from a reference pathway through KEGG orthologs, so not all of it need apply to this organism.
Class: Metabolism > Metabolism of other amino acids

Reactions:
  2-Aminoethylphosphonate => CMP-2-aminoethylphosphonate. CTP + 2-Aminoethylphosphonate <=> Diphosphate + CMP-2-aminoethylphosphonate (R04247, EC 2.7.7.14). Catalysed by ethanolamine-phosphate cytidylyltransferase: PCYT2 (121018074).
  CMP-2-aminoethylphosphonate => Diacylglyceryl-2-aminoethylphosphonate. CMP-2-aminoethylphosphonate + 1,2-Diacyl-sn-glycerol <=> CMP + Diacylglyceryl-2-aminoethylphosphonate (R04920, EC 2.7.8.1). Catalysed by ethanolaminephosphotransferase: SELENOI (121044220); choline/ethanolamine phosphotransferase: CEPT1 (121027665).
  N-Trimethyl-2-aminoethylphosphonate => CMP-N-trimethyl-2-aminoethylphosphonate. CTP + N-Trimethyl-2-aminoethylphosphonate <=> Diphosphate + CMP-N-trimethyl-2-aminoethylphosphonate (R02590, EC 2.7.7.15). Catalysed by choline-phosphate cytidylyltransferase: PCYT1B (121026155), PCYT1A (121036383).
  CMP-N-trimethyl-2-aminoethylphosphonate => Diacylglyceryl-N-trimethyl-2-aminoethylphosphonate. CMP-N-trimethyl-2-aminoethylphosphonate + 1,2-Diacyl-sn-glycerol <=> CMP + Diacylglyceryl-N-trimethyl-2-aminoethylphosphonate (R04922, EC 2.7.8.2). Catalysed by diacylglycerol cholinephosphotransferase: CHPT1 (121040536); choline/ethanolamine phosphotransferase: CEPT1.
